Organism: Micropruina glycogenica. Proteins placed by automatic annotation (unreviewed entries).

Sub-pathway: pyridoxal 5'-phosphate from pyridoxine 5'-phosphate
Step 1 of 1: pyridoxal 5'-phosphate synthase (EC 1.4.3.5). Genes: pdxH (MPLG2_3078, A0A2N9JKM4)
  pyridoxine 5'-phosphate + O2 = pyridoxal 5'-phosphate + H2O2 [RHEA:15149]
  pyridoxamine 5'-phosphate + O2 + H2O = pyridoxal 5'-phosphate + H2O2 + NH4(+) [RHEA:15817]

Pathway: pyridoxal 5'-phosphate salvage (cofactor metabolism) in Micropruina glycogenica.
